Styrene degradation - Prodigiosinella confusarubida ATCC 39006
KEGG pathway sera00643
Organism: Prodigiosinella confusarubida ATCC 39006 (Prokaryotes > Bacteria > Enterobacteria > Prodigiosinella)
Projected from a reference pathway through KEGG orthologs, so not all of it need apply to this organism.
Class: Metabolism > Xenobiotics biodegradation and metabolism

[Reactions]
* 4-Maleylacetoacetate <=> 4-Fumarylacetoacetate (R03181, EC 5.2.1.2). Catalysed by maleylacetoacetate isomerase: maiA (Ser39006_000200).
* Acrylamide => Acrylic acid. Acrylic acid + Ammonia <=> Acrylamide + H2O (R05551, EC 3.5.1.4). Catalysed by amidase: Ser39006_001185.
* 2-Phenylacetamide => Phenylacetic acid. 2-Phenylacetamide + H2O <=> Phenylacetic acid + Ammonia (R02540, EC 3.5.1.4). Catalysed by amidase: Ser39006_001185.
